A KEGG organism pathway
Organism: Cobetia sp. AM6 (Prokaryotes > Bacteria > other Gammaproteobacteria > Cobetia)
Projected from a reference pathway through KEGG orthologs, so not all of it need apply to this organism.

[Reaction sequence 1]
1. Uracil <=> 5,6-Dihydrouracil. 5,6-Dihydrouracil + NAD+ <=> Uracil + NADH + H+ (R00977, EC 1.3.1.1). Catalysed by dihydropyrimidine dehydrogenase (NAD+) subunit PreT: CLAM6_04250; dihydropyrimidine dehydrogenase (NAD+) subunit PreA: CLAM6_04240.
2. 5,6-Dihydrouracil <=> 3-Ureidopropionate. 5,6-Dihydrouracil + H2O <=> 3-Ureidopropionate (R02269, EC 3.5.2.2). Catalysed by dihydropyrimidinase: dht (CLAM6_04260).
3. 3-Ureidopropionate <=> beta-Alanine. 3-Ureidopropionate + H2O <=> beta-Alanine + CO2 + Ammonia (R00905, EC 3.5.1.6). Catalysed by beta-ureidopropionase: CLAM6_04270; beta-ureidopropionase / N-carbamoyl-L-amino-acid hydrolase: CLAM6_14200, CLAM6_14790, CLAM6_18830.
4. New starting compound: Thymine => (R)-5,6-Dihydrothymine. (R)-5,6-Dihydrothymine + NAD+ <=> Thymine + NADH + H+ (R11026, EC 1.3.1.1). Catalysed by dihydropyrimidine dehydrogenase (NAD+) subunit PreT: CLAM6_04250; dihydropyrimidine dehydrogenase (NAD+) subunit PreA: CLAM6_04240.
5. (R)-5,6-Dihydrothymine => (R)-3-Ureidoisobutyrate. (R)-5,6-Dihydrothymine + H2O <=> (R)-3-Ureidoisobutyrate (R03055, EC 3.5.2.2). Catalysed by dihydropyrimidinase: dht.
6. (R)-3-Ureidoisobutyrate => (R)-3-Amino-2-methylpropanoate. (R)-3-Ureidoisobutyrate + H2O <=> (R)-3-Amino-2-methylpropanoate + CO2 + Ammonia (R04666, EC 3.5.1.6). Catalysed by beta-ureidopropionase: CLAM6_04270; beta-ureidopropionase / N-carbamoyl-L-amino-acid hydrolase: CLAM6_14200, CLAM6_14790, CLAM6_18830.

[Further reactions]
- Propenoyl-CoA <=> 3-Hydroxypropionyl-CoA. 3-Hydroxypropionyl-CoA <=> Propenoyl-CoA + H2O (R03045, EC 4.2.1.17). Catalysed by 3-hydroxyacyl-CoA dehydrogenase / enoyl-CoA hydratase / 3-hydroxybutyryl-CoA epimerase / enoyl-CoA isomerase: fadB (CLAM6_06000).
- 3-Oxopropanoate => Acetyl-CoA. 3-Oxopropanoate + CoA + NAD+ <=> Acetyl-CoA + CO2 + NADH + H+ (R00705, EC 1.2.1.18, 1.2.1.27). Catalysed by malonate-semialdehyde dehydrogenase (acetylating) / methylmalonate-semialdehyde dehydrogenase: mmsA1 (CLAM6_14280), mmsA_1 (CLAM6_21040), mmsA_2 (CLAM6_25200).
- 3-Oxopropanoate => Acetyl-CoA. 3-Oxopropanoate + CoA + NADP+ <=> Acetyl-CoA + CO2 + NADPH + H+ (R00706, EC 1.2.1.18). Catalysed by malonate-semialdehyde dehydrogenase (acetylating) / methylmalonate-semialdehyde dehydrogenase: mmsA1, mmsA_1, mmsA_2.
- 3-Oxopropanoate <=> beta-Alanine. L-Alanine + 3-Oxopropanoate <=> Pyruvate + beta-Alanine (R00907, EC 2.6.1.18). Catalysed by beta-alanine--pyruvate transaminase: CLAM6_14290.
- beta-Alanine <=> 3-Oxopropanoate. beta-Alanine + 2-Oxoglutarate <=> 3-Oxopropanoate + L-Glutamate (R00908, EC 2.6.1.19). Catalysed by 4-aminobutyrate aminotransferase / (S)-3-amino-2-methylpropionate transaminase / 5-aminovalerate transaminase: gabT (CLAM6_18640).
- beta-Alanine => Pantothenate. ATP + (R)-Pantoate + beta-Alanine <=> AMP + Diphosphate + Pantothenate (R02473, EC 6.3.2.1). Catalysed by pantoate--beta-alanine ligase: panC (CLAM6_01810).
- L-Aspartate => beta-Alanine. L-Aspartate <=> beta-Alanine + CO2 (R00489, EC 4.1.1.11). Catalysed by aspartate 1-decarboxylase: panD (CLAM6_01800).
- 3-Aminopropanal => beta-Alanine. 3-Aminopropanal + NAD+ + H2O <=> beta-Alanine + NADH + H+ (R00904, EC 1.2.1.3). Catalysed by aldehyde dehydrogenase (NAD+): CLAM6_20610.
- 4-Aminobutyraldehyde => 4-Aminobutanoate. 4-Aminobutyraldehyde + NAD+ + H2O <=> 4-Aminobutanoate + NADH + H+ (R02549, EC 1.2.1.3). Catalysed by aldehyde dehydrogenase (NAD+): CLAM6_20610.

The pathway described above: beta-Alanine metabolism - Cobetia sp. AM6
KEGG pathway cobe00410
Class: Metabolism > Metabolism of other amino acids

[Modules complete in this genome]
- Pyrimidine degradation, uracil => beta-alanine, thymine => 3-aminoisobutanoate (M00046)
